Organism: Symmachiella dynata. Proteins placed by automatic annotation (unreviewed entries).

Sub-pathway: N(2)-acetyl-L-ornithine from L-glutamate
Step 1 of 4: amino-acid N-acetyltransferase (EC 2.3.1.1); glutamate N-acetyltransferase (EC 2.3.1.35). Genes: argJ (Mal52_40710, A0A517ZSW2)
  L-glutamate + acetyl-CoA = N-acetyl-L-glutamate + CoA + H(+) [RHEA:24292]
  N(2)-acetyl-L-ornithine + L-glutamate = N-acetyl-L-glutamate + L-ornithine [RHEA:15349]
Step 2 of 4: acetylglutamate kinase (EC 2.7.2.8). Genes: argB (Mal52_36590, A0A517ZRR1)
  N-acetyl-L-glutamate + ATP = N-acetyl-L-glutamyl 5-phosphate + ADP [RHEA:14629]
Step 3 of 4: N-acetyl-gamma-glutamyl-phosphate reductase (EC 1.2.1.38). Genes: argC (Mal52_51800, A0A517ZVZ9)
  N-acetyl-L-glutamate 5-semialdehyde + phosphate + NADP(+) = N-acetyl-L-glutamyl 5-phosphate + NADPH + H(+) [RHEA:21588]
Step 4 of 4: acetylornithine transaminase (EC 2.6.1.11). Genes: argD (Mal52_36600, A0A517ZRR4)
  N(2)-acetyl-L-ornithine + 2-oxoglutarate = N-acetyl-L-glutamate 5-semialdehyde + L-glutamate [RHEA:18049]

Sub-pathway: carbamoyl phosphate from bicarbonate
Step 1 of 1: carbamoyl-phosphate synthase (glutamine-hydrolyzing) (EC 6.3.5.5). Genes: carA (Mal52_49040, A0A517ZV70)
  hydrogencarbonate + L-glutamine + 2 ATP + H2O = carbamoyl phosphate + L-glutamate + 2 ADP + phosphate + 2 H(+) [RHEA:18633]
  L-glutamine + H2O = L-glutamate + NH4(+) [RHEA:15889]
Step 1 of 1: carbamoyl-phosphate synthase (glutamine-hydrolyzing) (EC 6.3.5.5); carbamoyl-phosphate synthase (ammonia) (EC 6.3.4.16). Genes: carB (Mal52_49310, A0A517ZVC8)
  hydrogencarbonate + L-glutamine + 2 ATP + H2O = carbamoyl phosphate + L-glutamate + 2 ADP + phosphate + 2 H(+) [RHEA:18633]
  hydrogencarbonate + NH4(+) + 2 ATP = carbamoyl phosphate + 2 ADP + phosphate + 2 H(+) [RHEA:18029]

Sub-pathway: L-arginine from L-ornithine and carbamoyl phosphate
Step 2 of 3: argininosuccinate synthase (EC 6.3.4.5). Genes: argG (Mal52_25860, A0A517ZNR8)
  L-citrulline + L-aspartate + ATP = 2-(N(omega)-L-arginino)succinate + AMP + diphosphate + H(+) [RHEA:10932]
Step 3 of 3: argininosuccinate lyase (EC 4.3.2.1). Genes: argH (Mal52_16680, A0A517ZL63)
  2-(N(omega)-L-arginino)succinate = fumarate + L-arginine [RHEA:24020]

Pathway: L-arginine biosynthesis (amino-acid biosynthesis) in Symmachiella dynata.
